Path2Models BMID000000141114: Dioxin degradation
Organism: Cyanothece sp. (strain PCC 7424)
2 reactions and 6 genes.
The model assigns no subsystems; reactions are grouped by the KEGG pathway of their KEGG reaction, so a group may be only a fragment of its pathway. Arrows are two-way because the pipeline did not curate directions.

1. acetaldehyde:NAD+ oxidoreductase (CoA-acetylating) (MNXR353_i), EC 1.2.1.10
   H(+) + NADH(2-) + acetyl-CoA(4-) <=> CoA + acetaldehyde + NAD(+)  (intracellular)
   Genes: PCC7424_3674 or MetaCyc_GJP7_166_MONOMER or MetaCyc_GJP7_2238_MONOMER or MetaCyc_GJP7_2463_MONOMER or MetaCyc_GJP7_2772_MONOMER or MetaCyc_GJP7_3804_MONOMER

2. 4-Oxalocrotonate carboxy-lyase (MNXR59375_i), EC 4.1.1.77
   H(+) + (3E)-2-oxohex-3-enedioate <=> CO(2) + 2-Hydroxy-2,4-pentadienoate  (intracellular)